Integrated stress response (ISR) signaling pathway - Lysobacter auxotrophicus
KEGG pathway laux04156
Organism: Lysobacter auxotrophicus (Prokaryotes > Bacteria > other Gammaproteobacteria > Lysobacter)
The steps and any description are KEGG's general ones. This genome's genes are matched to them by orthology.
Class: Cellular Processes > Cell growth and death

Genes
  LA521A_t00020: tRNA-Ile [K14230]
  LA521A_t00170: tRNA-fMet [K14230]
  LA521A_t00470: tRNA-Met [K14230]
  dnaK (LA521A_20620): molecular chaperone DnaK [K04043]
  groL (LA521A_32360): chaperonin GroEL [K04077; EC 5.6.1.7]
